One subsystem of EMBL GEMs Luteipulveratus halotolerans C296001, a genome-scale metabolic model of Luteipulveratus halotolerans C296001: 62 reactions and 56 genes.
The model file names no subsystems; reactions are grouped by the subsystem or pathway that their identifiers have in BiGG, VMH, KEGG or MetaCyc, so a group may be only a fragment of its pathway.

1. 2 Phosphoglycolate transport inout via proton symport
   H+ [extracellular space] + 2-Phosphoglycolate [extracellular space] <=> 2-Phosphoglycolate [cytosol] + H+ [cytosol]

2. 3  AMP transport inout via proton symport
   3'-AMP [extracellular space] + H+ [extracellular space] <=> H+ [cytosol] + 3'-AMP [cytosol]

3. 3  CMP transport in via proton symport
   3'-cmp [extracellular space] + H+ [extracellular space] <=> H+ [cytosol] + 3'-cmp [cytosol]

4. Guanosine 3  phsophate transport inout via proton symport
   3'-GMP [extracellular space] + H+ [extracellular space] <=> H+ [cytosol] + 3'-GMP [cytosol]

5. 3  UMP transport in via proton symport
   3'-UMP [extracellular space] + H+ [extracellular space] <=> H+ [cytosol] + 3'-UMP [cytosol]

6. L arabinitol transport via passive diffusion
   L Arabinitol [extracellular space] <=> L Arabinitol [cytosol]

7. ACYSBMNt
   Acetyl-cystine-bimane [cytosol] <=> Acetyl-cystine-bimane [extracellular space]

8. Adenosine transport in via proton symport
   Adenosine [extracellular space] + H+ [extracellular space] => Adenosine [cytosol] + H+ [cytosol]
   Genes: WP_050670925.1

9. L-arabinose transport via ABC system, EC 3.6.3.17
   ATP [cytosol] + H2O [cytosol] + L-Arabinose [extracellular space] => ADP [cytosol] + L-Arabinose [cytosol] + H+ [cytosol] + Phosphate [cytosol]
   Genes: WP_050669837.1

10. L-arabinose transport via proton symport
   L-Arabinose [extracellular space] + H+ [extracellular space] <=> L-Arabinose [cytosol] + H+ [cytosol]
   Genes: WP_050670580.1

11. BMNt
   Bimane [cytosol] <=> Bimane [extracellular space]

12. Cadmium transport out via ABC system, EC 3.6.3.46
   ATP [cytosol] + Cadmium [cytosol] + H2O [cytosol] => ADP [cytosol] + H+ [cytosol] + Phosphate [cytosol] + Cadmium [extracellular space]
   Genes: WP_050670177.1 or WP_050672151.1

13. Cadminum transport out via antiport
   Cadmium [cytosol] + H+ [extracellular space] + Potassium [extracellular space] => H+ [cytosol] + Potassium [cytosol] + Cadmium [extracellular space]
   Genes: WP_050672156.1

14. Choline transport via ABC system
   ATP [cytosol] + H2O [cytosol] + Choline [extracellular space] => ADP [cytosol] + Choline [cytosol] + H+ [cytosol] + Phosphate [cytosol]
   Genes: WP_050668192.1 and WP_050668193.1 and WP_050668194.1 and WP_082221139.1

15. Cobalt (Co+2) transport via diffusion (extracellular to cytoplasm)
   Co2+ [cytosol] <=> Co2+ [extracellular space]
   Genes: WP_050669372.1

16. L-carnitine transport via ABC system
   ATP [cytosol] + H2O [cytosol] + L-Carnitine [extracellular space] => ADP [cytosol] + L-Carnitine [cytosol] + H+ [cytosol] + Phosphate [cytosol]
   Genes: WP_050668192.1 and WP_050668193.1 and WP_050668194.1 and WP_082221139.1

17. Cytosine transport in via proton symport
   Cytosine [extracellular space] + H+ [extracellular space] => Cytosine [cytosol] + H+ [cytosol]
   Genes: WP_050670925.1 or WP_050671067.1

18. D-alanine transport via proton symport
   D-Alanine [extracellular space] + H+ [extracellular space] <=> D-Alanine [cytosol] + H+ [cytosol]
   Genes: WP_082221174.1

19. D-serine transport via proton symport
   H+ [extracellular space] + D-Serine [extracellular space] <=> H+ [cytosol] + D-Serine [cytosol]
   Genes: WP_082221174.1

20. Ferric iron uptake, plasma membrane
   Fe3+ [extracellular space] => Fe3+ [cytosol]
   Genes: WP_050668983.1 and WP_050668984.1 and WP_050668985.1

21. D galactose transport in via proton symport
   D-Galactose [extracellular space] + H+ [extracellular space] => D-Galactose [cytosol] + H+ [cytosol]
   Genes: WP_050670580.1

22. D-glucose transport via ABC system, EC 3.6.3.17
   ATP [cytosol] + H2O [cytosol] + D-Glucose [extracellular space] => ADP [cytosol] + D-Glucose [cytosol] + H+ [cytosol] + Phosphate [cytosol]
   Genes: WP_050668697.1 and WP_050668698.1 and WP_050668699.1

23. L-glutamine transport via ABC system, EC 3.6.3.21
   ATP [cytosol] + H2O [cytosol] + L-Glutamine [extracellular space] => ADP [cytosol] + L-Glutamine [cytosol] + H+ [cytosol] + Phosphate [cytosol]
   Genes: (WP_050668279.1 and WP_082221142.1) or (WP_050669768.1 and WP_050669769.1 and WP_050669770.1 and WP_050669771.1)

24. L-glutamate transport via ABC system, EC 3.6.3.21
   ATP [cytosol] + H2O [cytosol] + L-Glutamate [extracellular space] => ADP [cytosol] + L-Glutamate [cytosol] + H+ [cytosol] + Phosphate [cytosol]
   Genes: WP_050669768.1 and WP_082221142.1

25. Glycine betaine transport via ABC system
   ATP [cytosol] + H2O [cytosol] + Glycine betaine [extracellular space] => ADP [cytosol] + Glycine betaine [cytosol] + H+ [cytosol] + Phosphate [cytosol]
   Genes: WP_050668192.1 and WP_050668193.1 and WP_050668194.1 and WP_082221139.1

26. Glycine betaine transport via proton symport, reversible
   Glycine betaine [extracellular space] + H+ [extracellular space] <=> Glycine betaine [cytosol] + H+ [cytosol]
   Genes: WP_082220810.1

27. Glycerol transport via uniport (facilitated diffusion)
   Glycerol [extracellular space] => Glycerol [cytosol]
   Genes: WP_050668218.1

28. Hexadecanoate transport via proton symport
   H+ [periplasm] + Hexadecanoate (n-C16:0) [periplasm] => H+ [cytosol] + Hexadecanoate (n-C16:0) [cytosol]
   Genes: WP_071606387.1

29. Hexanesulfonate transport via ABC system
   ATP [cytosol] + H2O [cytosol] + Hexanesulfonate [extracellular space] => ADP [cytosol] + H+ [cytosol] + Phosphate [cytosol] + Hexanesulfonate [cytosol]

30. Indoleacetaldehyde transport  extracellular
   Indole 3 acetaldehyde [cytosol] <=> Indole 3 acetaldehyde [extracellular space]

31. L isoleucine reversible transport via proton symport
   H+ [extracellular space] + L-Isoleucine [extracellular space] <=> H+ [cytosol] + L-Isoleucine [cytosol]
   Genes: WP_050670848.1 and WP_050671224.1

32. Inosine transport in via proton symport
   H+ [extracellular space] + Inosine [extracellular space] => H+ [cytosol] + Inosine [cytosol]
   Genes: WP_050670925.1

33. Potassium ABC transporter, EC 3.6.3.12
   ATP [cytosol] + H2O [cytosol] + Potassium [extracellular space] => ADP [cytosol] + H+ [cytosol] + Potassium [cytosol] + Phosphate [cytosol]
   Genes: WP_050669071.1 and WP_050669072.1 and WP_050671752.1

34. Potassium transport via uniport (facilitated diffusion)
   Potassium [extracellular space] => Potassium [cytosol]
   Genes: WP_050671463.1

35. L leucine reversible transport via proton symport
   H+ [extracellular space] + L-Leucine [extracellular space] <=> H+ [cytosol] + L-Leucine [cytosol]
   Genes: WP_050670848.1 and WP_050671224.1

36. L lysine transport out via proton antiport reversible
   L-Lysine [cytosol] + H+ [extracellular space] => H+ [cytosol] + L-Lysine [extracellular space]
   Genes: WP_050671300.1

37. Maltose transport via ABC system, EC 3.6.3.19
   ATP [cytosol] + H2O [cytosol] + Maltose [extracellular space] => ADP [cytosol] + H+ [cytosol] + Maltose [cytosol] + Phosphate [cytosol]
   Genes: (WP_050668697.1 and WP_050668698.1 and WP_050668699.1) or (WP_050671084.1 and WP_050671085.1 and WP_050672014.1)

38. MALTHPabc
   ATP [cytosol] + H2O [cytosol] + Maltoheptaose [extracellular space] => ADP [cytosol] + H+ [cytosol] + Maltoheptaose [cytosol] + Phosphate [cytosol]
   Genes: WP_050668697.1 and WP_050668698.1 and WP_050668699.1

39. L-methionine transport via ABC system
   ATP [cytosol] + H2O [cytosol] + L-Methionine [extracellular space] => ADP [cytosol] + H+ [cytosol] + L-Methionine [cytosol] + Phosphate [cytosol]
   Genes: WP_050668552.1 and WP_050668553.1 and WP_050668554.1

40. Magnesium transport in/out via permease (no H+)
   Magnesium [extracellular space] => Magnesium [cytosol]
   Genes: WP_050668781.1 or WP_050669372.1

41. Manganese transport via ABC system, EC 3.6.3.35
   ATP [cytosol] + H2O [cytosol] + Mn2+ [extracellular space] => ADP [cytosol] + H+ [cytosol] + Mn2+ [cytosol] + Phosphate [cytosol]
   Genes: WP_050669789.1 and WP_050669790.1

42. Sodium proton antiporter (H:NA is 2)
   Sodium [cytosol] + 2 H+ [extracellular space] => 2 H+ [cytosol] + Sodium [extracellular space]
   Genes: WP_050668320.1

43. Nickel transport via ABC system, EC 3.6.3.24
   ATP [cytosol] + H2O [cytosol] + Nickel [extracellular space] => ADP [cytosol] + H+ [cytosol] + Nickel [cytosol] + Phosphate [cytosol]

44. O-antigen unit (O5) translocase
   H+ [periplasm] + Undecaprenyl diphosphate galactose-rhamnose-mannose-abequose-acetyl [cytosol] => H+ [cytosol] + Undecaprenyl diphosphate galactose-rhamnose-mannose-abequose-acetyl [periplasm]

45. O-antigen unit (O5) translocase
   Undecaprenyl diphosphate galactose-rhamnose-mannose-abequose-acetyl [periplasm] => Undecaprenyl diphosphate galactose-rhamnose-mannose-abequose-acetyl [extracellular space]

46. Phosphate transport via ABC system, EC 3.6.3.27
   ATP [cytosol] + H2O [cytosol] + Phosphate [extracellular space] => ADP [cytosol] + H+ [cytosol] + 2 Phosphate [cytosol]
   Genes: WP_050670661.1

47. L-proline transport via ABC system
   ATP [cytosol] + H2O [cytosol] + L-Proline [extracellular space] => ADP [cytosol] + H+ [cytosol] + Phosphate [cytosol] + L-Proline [cytosol]
   Genes: WP_050668192.1 and WP_050668193.1 and WP_050668194.1 and WP_082221139.1

48. D-ribose transport via ABC system, EC 3.6.3.17
   ATP [cytosol] + H2O [cytosol] + D-Ribose [extracellular space] => ADP [cytosol] + H+ [cytosol] + Phosphate [cytosol] + D-Ribose [cytosol]
   Genes: WP_050668697.1 and WP_050668698.1 and WP_050668699.1

49. L serine reversible transport via proton symport
   H+ [extracellular space] + L-Serine [extracellular space] <=> H+ [cytosol] + L-Serine [cytosol]
   Genes: WP_082221174.1

50. Sulfur diffusion
   Sulfur [extracellular space] <=> Sulfur [cytosol]
   Genes: none (spontaneous)

51. Sulfate transport via ABC system, EC 3.6.3.25
   ATP [cytosol] + H2O [cytosol] + Sulfate [extracellular space] => ADP [cytosol] + H+ [cytosol] + Phosphate [cytosol] + Sulfate [cytosol]
   Genes: WP_050668475.1 and WP_050668476.1 and WP_050668477.1 and WP_050668478.1

52. L threonine reversible transport via proton symport
   H+ [extracellular space] + L-Threonine [extracellular space] <=> H+ [cytosol] + L-Threonine [cytosol]
   Genes: WP_050670611.1

53. Trehalose  transport via ABC system
   ATP [cytosol] + H2O [cytosol] + Trehalose [extracellular space] => ADP [cytosol] + H+ [cytosol] + Phosphate [cytosol] + Trehalose [cytosol]
   Genes: WP_050668697.1 and WP_050668698.1 and WP_050668699.1

54. Thiosulfate transport via ABC system, EC 3.6.3.25
   ATP [cytosol] + H2O [cytosol] + Thiosulfate [extracellular space] => ADP [cytosol] + H+ [cytosol] + Phosphate [cytosol] + Thiosulfate [cytosol]
   Genes: WP_050668475.1 and WP_050668476.1 and WP_050668477.1 and WP_050668478.1

55. Uracil transport in via proton symport
   H+ [extracellular space] + Uracil [extracellular space] => H+ [cytosol] + Uracil [cytosol]
   Genes: WP_050671725.1

56. Urate permease
   H+ [extracellular space] + Urate [extracellular space] <=> H+ [cytosol] + Urate [cytosol]
   Genes: WP_050668238.1

57. L valine reversible transport via proton symport
   H+ [extracellular space] + L-Valine [extracellular space] <=> H+ [cytosol] + L-Valine [cytosol]
   Genes: WP_050670848.1 and WP_050671224.1

58. Xanthine transport in via proton symport
   H+ [extracellular space] + Xanthine [extracellular space] => H+ [cytosol] + Xanthine [cytosol]
   Genes: WP_050668238.1

59. Copper transport via ABC system, EC 3.6.3.4
   ATP [cytosol] + H2O [cytosol] + Cu2+ [extracellular space] => ADP [cytosol] + Cu2+ [cytosol] + H+ [cytosol] + Phosphate [cytosol]
   Genes: WP_050671497.1

60. Copper export via ATPase, EC 3.6.3.4
   ATP [cytosol] + Cu2+ [cytosol] + H2O [cytosol] => ADP [cytosol] + H+ [cytosol] + Phosphate [cytosol] + Cu2+ [extracellular space]
   Genes: WP_050671497.1 or WP_050671586.1 or WP_082221235.1

61. Zinc transport out via antiport
   Zinc [cytosol] + H+ [extracellular space] + Potassium [extracellular space] => H+ [cytosol] + Potassium [cytosol] + Zinc [extracellular space]
   Genes: WP_050672156.1

62. Zinc transport via ABC system, EC 3.6.3.5
   ATP [cytosol] + H2O [cytosol] + Zinc [extracellular space] => ADP [cytosol] + H+ [cytosol] + Phosphate [cytosol] + Zinc [cytosol]
   Genes: WP_050669789.1 and WP_050669790.1

Genes: WP_050670925.1, WP_050669837.1, WP_050670580.1, WP_050670177.1, WP_050672151.1, WP_050672156.1, WP_050668192.1, WP_050668193.1, WP_050668194.1, WP_082221139.1, WP_050669372.1, WP_050671067.1, WP_050671497.1, WP_050671586.1, WP_082221235.1, WP_082221174.1, WP_050668983.1, WP_050668984.1, WP_050668985.1, WP_050668697.1, WP_050668698.1, WP_050668699.1, WP_050668279.1, WP_082221142.1, WP_050669768.1, WP_050669769.1, WP_050669770.1, WP_050669771.1, WP_082220810.1, WP_050668218.1, WP_071606387.1, WP_050670848.1, WP_050671224.1, WP_050669071.1, WP_050669072.1, WP_050671752.1, WP_050671463.1, WP_050671300.1, WP_050671084.1, WP_050671085.1, WP_050672014.1, WP_050668552.1, WP_050668553.1, WP_050668554.1, WP_050668781.1, WP_050669789.1, WP_050669790.1, WP_050668320.1, WP_050670661.1, WP_050668475.1, WP_050668476.1, WP_050668477.1, WP_050668478.1, WP_050670611.1, WP_050671725.1, WP_050668238.1

Subsystem: Transport